A KEGG organism pathway
Organism: Vibrio natriegens (Prokaryotes > Bacteria > other Gammaproteobacteria > Vibrio)
Projected from a reference pathway through KEGG orthologs, so not all of it need apply to this organism.
Only part of this genome's gene assignments is listed here.

Reactions
- Succinate + Quinone => Fumarate + Hydroquinone. Quinone + Succinate <=> Hydroquinone + Fumarate (R02164, EC 1.3.5.1). Catalysed by succinate dehydrogenase flavoprotein subunit: sdhA (PN96_09290); succinate dehydrogenase iron-sulfur subunit: sdhB (PN96_09285); succinate dehydrogenase membrane anchor subunit: sdhD (PN96_09295); succinate dehydrogenase flavoprotein subunit: PN96_14385; succinate dehydrogenase iron-sulfur subunit: PN96_14380.

Other genes on the map
- PN96_05720: cbb3-type cytochrome c oxidase subunit I [K00404; EC 7.1.1.9]
- PN96_05730: cytochrome C oxidase [K00407]
- PN96_11295: ubiquinol-cytochrome C reductase [K00411; EC 7.1.1.8]
- PN96_11290: cytochrome B [K00412]
- PN96_08160: membrane protein [K00424; EC 7.1.1.7]
- PN96_08170: cytochrome d terminal oxidase subunit 1 [K00425; EC 7.1.1.7]
- PN96_08165: cytochrome d ubiquinol oxidase subunit 2 [K00426; EC 7.1.1.7]
- PN96_10630: polyphosphate kinase [K00937; EC 2.7.4.1]
- PN96_11750: inorganic pyrophosphatase [K01507; EC 3.6.1.1]
- PN96_13390: ATP synthase F0F1 subunit A [K02108]
- PN96_13400: ATP F0F1 synthase subunit B [K02109]
- PN96_22300: ATPase [K02109]
- PN96_22305: ATP F0F1 synthase subunit C [K02110]
- PN96_13410: ATP F0F1 synthase subunit alpha [K02111; EC 7.1.2.2, 7.2.2.1]
- PN96_22295: ATP F0F1 synthase subunit alpha [K02111; EC 7.1.2.2, 7.2.2.1]
- PN96_13420: ATP synthase F0F1 subunit beta [K02112; EC 7.1.2.2, 7.2.2.1]
- PN96_22325: ATP synthase F0F1 subunit beta [K02112; EC 7.1.2.2, 7.2.2.1]
- PN96_13405: ATP F0F1 synthase subunit delta [K02113]
- PN96_21410: protoheme IX farnesyltransferase [K02257; EC 2.5.1.141]
- PN96_22600: protoheme IX farnesyltransferase [K02257; EC 2.5.1.141]
- PN96_22630: cytochrome C oxidase assembly protein [K02258]
- PN96_22605: cytochrome B561 [K02259; EC 1.17.99.9]
- PN96_22635: cytochrome oxidase subunit I [K02274; EC 7.1.1.9]
- PN96_22640: cytochrome B559 subunit alpha [K02275; EC 7.1.1.9]
- PN96_22625: MFS transporter [K02276; EC 7.1.1.9]
- PN96_21430: cytochrome O ubiquinol oxidase [K02297; EC 7.1.1.3]
- PN96_21425: cytochrome o ubiquinol oxidase subunit I [K02298; EC 7.1.1.3]
- PN96_08560: NADH dehydrogenase [K03885; EC 1.6.5.9]
- PN96_07680: inorganic pyrophosphatase [K15986; EC 3.6.1.1]
- PN96_10605: polyphosphate kinase [K22468; EC 2.7.4.34]

Name of this pathway: Oxidative phosphorylation - Vibrio natriegens
KEGG pathway vna00190
Class: Metabolism > Energy metabolism

Modules complete in this genome
- Cytochrome c oxidase, cbb3-type (M00156)
- Cytochrome bd ubiquinol oxidase (M00153)
- Succinate dehydrogenase, prokaryotes (M00149)
- Cytochrome bc1 complex respiratory unit (M00151)
- Cytochrome c oxidase, prokaryotes (M00155)
- F-type ATPase, prokaryotes and chloroplasts (M00157)
